Organism: Vibrio nereis. Proteins placed by automatic annotation (unreviewed entries).

Member: cysteine desulfurase (EC 2.8.1.7). Genes: iscS (AKJ17_08405, A0A0M0HPY5)
  (sulfur carrier)-H + L-cysteine = (sulfur carrier)-SH + L-alanine [RHEA:43892]

Pathway: iron-sulfur cluster biosynthesis (cofactor biosynthesis) in Vibrio nereis.
